Organism: Franzmannia pantelleriensis. Proteins placed by automatic annotation (unreviewed entries).

Sub-pathway: iminoaspartate from L-aspartate (oxidase route)
Step 1 of 1: L-aspartate oxidase (EC 1.4.3.16). Genes: SAMN05192555_10671 (A0A1G9M1E2)
  L-aspartate + O2 = iminosuccinate + H2O2 [RHEA:25876]

Sub-pathway: nicotinate D-ribonucleotide from nicotinate
Step 1 of 1: nicotinate phosphoribosyltransferase (EC 6.3.4.21). Genes: SAMN05192555_10436 (A0A1G9JH09)
  5-phospho-alpha-D-ribose 1-diphosphate + nicotinate + ATP + H2O = nicotinate beta-D-ribonucleotide + ADP + phosphate + diphosphate [RHEA:36163]

Sub-pathway: quinolinate from iminoaspartate
Step 1 of 1: quinolinate synthase (EC 2.5.1.72). Genes: nadA (SAMN05192555_10897, A0A1G9PGF7)
  iminosuccinate + dihydroxyacetone phosphate = quinolinate + phosphate + 2 H2O + H(+) [RHEA:25888]

Sub-pathway: nicotinate D-ribonucleotide from quinolinate
Step 1 of 1: nicotinate-nucleotide diphosphorylase (carboxylating) (EC 2.4.2.19). Genes: SAMN05192555_108107 (A0A1G9PHG2)
  nicotinate beta-D-ribonucleotide + CO2 + diphosphate = quinolinate + 5-phospho-alpha-D-ribose 1-diphosphate + 2 H(+) [RHEA:12733]

Sub-pathway: deamido-NAD(+) from nicotinate D-ribonucleotide
Step 1 of 1: nicotinate-nucleotide adenylyltransferase (EC 2.7.7.18). Genes: nadD (SAMN05192555_11817, A0A1G9VIX1)
  nicotinate beta-D-ribonucleotide + ATP + H(+) = deamido-NAD(+) + diphosphate [RHEA:22860]

Sub-pathway: NAD(+) from deamido-NAD(+) (L-Gln route)
Step 1 of 1: NAD(+) synthase (glutamine-hydrolyzing) (EC 6.3.5.1). Genes: nadE (SAMN05192555_114120, A0A1G9U3X3)
  deamido-NAD(+) + L-glutamine + ATP + H2O = L-glutamate + AMP + diphosphate + NAD(+) + H(+) [RHEA:24384]

Pathway: NAD(+) biosynthesis (cofactor biosynthesis) in Franzmannia pantelleriensis.
